A KEGG organism pathway
Organism: Lysobacter sp. TY2-98 (Prokaryotes > Bacteria > other Gammaproteobacteria > Lysobacter)
Derived from the reference map by orthology, which does not show that the pathway is active here.

Reactions:
D-Glucose 1-phosphate => UDP-glucose. UTP + D-Glucose 1-phosphate <=> Diphosphate + UDP-glucose (R00289, EC 2.7.7.9). Catalysed by UTP--glucose-1-phosphate uridylyltransferase: galU (DWG18_05015).
Starch => D-Glucose 1-phosphate. Starch + Orthophosphate <=> Amylose + D-Glucose 1-phosphate (R02111, EC 2.4.1.1). Catalysed by pullulanase: DWG18_14535.
D-Glucose 1-phosphate <=> D-Glucose 6-phosphate (R08639, EC 5.4.2.2). Catalysed by phosphomannomutase / phosphoglucomutase: DWG18_12515.
D-Glucose => D-Glucose 6-phosphate. ATP + D-Glucose <=> ADP + D-Glucose 6-phosphate (R00299, EC 2.7.1.2). Catalysed by glucokinase: glk (DWG18_14495).
D-Glucose 6-phosphate <=> D-Fructose 6-phosphate (R00771, EC 5.3.1.9). Catalysed by glucose-6-phosphate isomerase: DWG18_06440.
UDP-glucose + D-Glucose 6-phosphate => alpha,alpha'-Trehalose 6-phosphate. UDP-glucose + alpha-D-Glucose 6-phosphate <=> UDP + alpha,alpha'-Trehalose 6-phosphate (R02737, EC 2.4.1.15). Catalysed by trehalose 6-phosphate synthase: otsA (DWG18_01005).
alpha,alpha'-Trehalose 6-phosphate => alpha,alpha-Trehalose. alpha,alpha'-Trehalose 6-phosphate + H2O <=> alpha,alpha-Trehalose + Orthophosphate (R02778, EC 3.1.3.12). Catalysed by trehalose 6-phosphate phosphatase: otsB (DWG18_01015).
Maltose => D-Glucose. Maltose + H2O <=> 2 D-Glucose (R00028, EC 3.2.1.20). Catalysed by alpha-glucosidase: DWG18_14530, DWG18_14540.
Sucrose => D-Glucose + D-Fructose. Sucrose + H2O <=> D-Fructose + D-Glucose (R00801, EC 3.2.1.20). Catalysed by alpha-glucosidase: DWG18_14530, DWG18_14540.

This pathway is Starch and sucrose metabolism - Lysobacter sp. TY2-98.
KEGG pathway lyt00500
Class: Metabolism > Carbohydrate metabolism
